CTP biosynthesis via de novo pathway in Candidatus Micrarchaeum acidiphilum ARMAN-2

Class: Pyrimidine metabolism. Proteins placed by automatic annotation (unreviewed entries).

Sub-pathway: CTP from UDP
Step 2 of 2: CTP synthase (glutamine hydrolyzing) (EC 6.3.4.2). Genes: UNLARM2_0930 (C7DIP1)
  UTP + L-glutamine + ATP + H2O = CTP + L-glutamate + ADP + phosphate + 2 H(+) [RHEA:26426]
